# RNA processing > mRNA silencing > miRNA pathway > DCL1-HYL1 miRNA biogenesis complex > component TOUGH

Organism: Punica granatum
Source: MapMan bin assignment (PLAZA 5.0)

Genes assigned to this bin (1):
- PGR044G2008

Identifier: 16.9.2.1.4
Parent bin: RNA processing > mRNA silencing > miRNA pathway > DCL1-HYL1 miRNA biogenesis complex
